# Endocrine Bone Diseases

Organism: Mus musculus
Source: Rat Genome Database disease ontology annotations
Evidence codes: ISO sequence orthology

Diseases of the bones related to hyperfunction or hypofunction of the endocrine glands.

Genes annotated directly (2):
- Pth (parathyroid hormone): ISO from CTD PMID:18635661
- Pdgfa (platelet derived growth factor, alpha): ISO from CTD PMID:18635661

Further genes annotated to more specific terms (92):
- Adnp (activity-dependent neuroprotective protein)
- Ankrd26 (ankyrin repeat domain 26)
- Arid1b (AT-rich interaction domain 1B)
- Arpc5 (actin related protein 2/3 complex, subunit 5)
- Atp5pd (ATP synthase peripheral stalk subunit d)
- Bglap (bone gamma carboxyglutamate protein)
- Brca2 (breast cancer 2, early onset)
- Btk (Bruton agammaglobulinemia tyrosine kinase)
- Cldn9 (claudin 9)
- Ctnnb1 (catenin beta 1)
- Ddx11 (DEAD/H box helicase 11)
- Diaph1 (diaphanous related formin 1)
- Dna2 (DNA replication helicase/nuclease 2)
- Dnmt3a (DNA methyltransferase 3A)
- Duox2 (dual oxidase 2)
- Duoxa2 (dual oxidase maturation factor 2)
- Dync1h1 (dynein cytoplasmic 1 heavy chain 1)
- Egr1 (early growth response 1)
- Ep300 (E1A binding protein p300)
- Ezh2 (enhancer of zeste 2 polycomb repressive complex 2 subunit)
- Fibp (fibroblast growth factor (acidic) intracellular binding protein)
- Fos (Fos proto-oncogene, AP-1 transcription factor subunit)
- Foxe1 (forkhead box E1)
- Foxi1 (forkhead box I1)
- G6pdx (glucose-6-phosphate dehydrogenase X-linked)
- Gh (growth hormone)
- Ghr (growth hormone receptor)
- Ghrh (growth hormone releasing hormone)
- Ghrhr (growth hormone releasing hormone receptor)
- Ghsr (growth hormone secretagogue receptor)
- Glis3 (GLIS family zinc finger 3)
- Gnas (GNAS complex locus)
- Gpc3 (glypican 3)
- Gpc4 (glypican 4)
- H1f4 (H1.4 linker histone, cluster member)
- Hbb-b1 (hemoglobin, beta adult major chain)
- Hpca (hippocalcin)
- Iars2 (isoleucine-tRNA synthetase 2, mitochondrial)
- Igf1 (insulin-like growth factor 1)
- Igfals (insulin-like growth factor binding protein, acid labile subunit)
- Igsf1 (immunoglobulin superfamily, member 1)
- Inhbb (inhibin beta-B)
- Irs4 (insulin receptor substrate 4)
- Iyd (iodotyrosine deiodinase)
- Kat6b (K(lysine) acetyltransferase 6B)
- Kcnj10 (potassium inwardly-rectifying channel, subfamily J, member 10)
- Larp7 (La ribonucleoprotein 7, transcriptional regulator)
- Lhx3 (LIM homeobox protein 3)
- Mapt (microtubule-associated protein tau)
- Med12 (mediator complex subunit 12)
- Nefh (neurofilament, heavy polypeptide)
- Nefl (neurofilament, light polypeptide)
- Nefm (neurofilament, medium polypeptide)
- Ngfr (nerve growth factor receptor (TNFR superfamily, member 16))
- Nkx2-1 (NK2 homeobox 1)
- Nkx2-5 (NK2 homeobox 5)
- Nsd1 (nuclear receptor-binding SET-domain protein 1)
- Ofd1 (OFD1, centriole and centriolar satellite protein)
- Otof (otoferlin)
- Otx2 (orthodenticle homeobox 2)
- Pax8 (paired box 8)
- Pou1f1 (POU domain, class 1, transcription factor 1)
- Ppargc1a (peroxisome proliferative activated receptor, gamma, coactivator 1 alpha)
- Prkar1a (protein kinase, cAMP dependent regulatory, type I, alpha)
- Prps1 (phosphoribosyl pyrophosphate synthetase 1)
- Ptchd1 (patched domain containing 1)
- Retsat (retinol saturase (all trans retinol 13,14 reductase))
- Rnf125 (ring finger protein 125)
- Rnpc3 (RNA-binding region (RNP1, RRM) containing 3)
- Runx2 (runt related transcription factor 2)
- Sall1 (spalt like transcription factor 1)
- Sbds (SBDS ribosome maturation factor)
- Slc26a4 (solute carrier family 26, member 4)
- Slc26a7 (solute carrier family 26, member 7)
- Slc5a5 (solute carrier family 5 (sodium iodide symporter), member 5)
- Smarca2 (SWI/SNF related BAF chromatin remodeling complex subunit ATPase 2)
- Sox3 (SRY (sex determining region Y)-box 3)
- Spag17 (sperm associated antigen 17)
- Syn1 (synapsin I)
- Tbl1x (transducin beta like 1 X-linked)
- Tg (thyroglobulin)
- Thra (thyroid hormone receptor alpha)
- Tpo (thyroid peroxidase)
- Trhr (thyrotropin releasing hormone receptor)
- Tshb (thyroid stimulating hormone, beta subunit)
- Tshr (thyroid stimulating hormone receptor)
- Ttf1 (transcription termination factor, RNA polymerase I)
- Tubb1 (tubulin, beta 1 class VI)
- Ube3b (ubiquitin protein ligase E3B)
- Wdr36 (WD repeat domain 36)
- Wdr44 (WD repeat domain 44)
- Zfp711 (zinc finger protein 711)

Identifier: DOID:9007819
Synonyms: Endocrine Bone Disease
Parent terms: is a bone disease; is a endocrine system disease
Child terms with annotated genes: congenital hypothyroidism (63); isolated growth hormone deficiency (20); acromegaly (4); Gigantism (12)
